One subsystem of EMBL GEMs Saccharopolyspora spinosa NRRL 18395, a genome-scale metabolic model of Saccharopolyspora spinosa NRRL 18395: 4 reactions and 9 genes.
The model file names no subsystems; reactions are grouped by the subsystem or pathway that their identifiers have in BiGG, VMH, KEGG or MetaCyc, so a group may be only a fragment of its pathway.

- Dihydroxyacetone phosphate => Methylglyoxal + Phosphate in the cytosol. Methylglyoxal synthase (EC 4.2.3.3), encoded by WP_044572677.1 (can also be spontaneous).
- H+ + Methylglyoxal + NADPH => Acetol + NADP+ in the cytosol. Aldose reductase (methylglyoxal) (EC 1.1.1.-), encoded by WP_010696189.1 or WP_029535489.1 or WP_029535842.1.
- Reduced glutathione + Methylglyoxal => (R)-S-Lactoylglutathione in the cytosol. Lactoylglutathione lyase (EC 4.4.1.5), encoded by WP_010309988.1 or WP_010695739.1.
- H2O + (R)-S-Lactoylglutathione => Reduced glutathione + H+ + D-Lactate in the cytosol. Hydroxyacylglutathione hydrolase (EC 3.1.2.6), encoded by WP_010307855.1 or WP_010311118.1 or WP_010314231.1.

Genes: WP_010696189.1, WP_029535489.1, WP_029535842.1, WP_010307855.1, WP_010311118.1, WP_010314231.1, WP_010309988.1, WP_010695739.1, WP_044572677.1

Subsystem: Methylglyoxal Metabolism